(R)-pantothenate biosynthesis in Aestuariibaculum suncheonense

Class: Cofactor biosynthesis. Proteins placed by automatic annotation (unreviewed entries).

Sub-pathway: (R)-pantoate from 3-methyl-2-oxobutanoate
Step 1 of 2: 3-methyl-2-oxobutanoate hydroxymethyltransferase (EC 2.1.2.11). Genes: panB (ICJ84_06310, A0A8J6QDE5)
  (6R)-5,10-methylene-5,6,7,8-tetrahydrofolate + 3-methyl-2-oxobutanoate + H2O = 2-dehydropantoate + (6S)-5,6,7,8-tetrahydrofolate [RHEA:11824]

Sub-pathway: beta-alanine from L-aspartate
Step 1 of 1: aspartate 1-decarboxylase (EC 4.1.1.11). Genes: panD (ICJ84_00865, A0A8J6Q3H4)
  L-aspartate + H(+) = beta-alanine + CO2 [RHEA:19497]

Sub-pathway: (R)-pantothenate from (R)-pantoate and beta-alanine
Step 1 of 1: pantoate--beta-alanine ligase (AMP-forming) (EC 6.3.2.1). Genes: panC (ICJ84_00860, A0A8J6QDH5)
  (R)-pantoate + beta-alanine + ATP = (R)-pantothenate + AMP + diphosphate + H(+) [RHEA:10912]
